Organism: Paraburkholderia bryophila. Proteins placed by automatic annotation (unreviewed entries).

Sub-pathway: CMP-3-deoxy-D-manno-octulosonate from 3-deoxy-D-manno-octulosonate and CTP
Step 1 of 1: 3-deoxy-manno-octulosonate cytidylyltransferase (EC 2.7.7.38). Genes: kdsB (GGD40_003289, A0A7Z0B8G6)
  3-deoxy-alpha-D-manno-oct-2-ulosonate + CTP = CMP-3-deoxy-beta-D-manno-octulosonate + diphosphate [RHEA:23448]

Pathway: CMP-3-deoxy-D-manno-octulosonate biosynthesis (nucleotide-sugar biosynthesis) in Paraburkholderia bryophila.
